Glycerophospholipid metabolism in Sneathia vaginalis

Class: Membrane lipid metabolism. Proteins placed by automatic annotation (unreviewed entries).

Member: glycerol-3-phosphate dehydrogenase [NAD(P)(+)] (EC 1.1.1.94); glycerol-3-phosphate dehydrogenase (NAD(+)) (EC 1.1.1.8). Genes: gpsA (VC03_02545, A0A0E3ZBD8)
  sn-glycerol 3-phosphate + NAD(+) = dihydroxyacetone phosphate + NADH + H(+) [RHEA:11092]
  sn-glycerol 3-phosphate + NADP(+) = dihydroxyacetone phosphate + NADPH + H(+) [RHEA:11096]
